Organism: Erigeron canadensis
Source: MapMan bin assignment (PLAZA 5.0)

Genes assigned to this bin (1):
- ECA232G4866

MapMan bin: Multi-process regulation > phosphatidylinositol and inositol phosphate system > biosynthesis > inositol phosphate kinase activities > inositol trisphosphate kinase (ITPK4)
Identifier: 27.5.1.5.4
Parent bin: Multi-process regulation > phosphatidylinositol and inositol phosphate system > biosynthesis > inositol phosphate kinase activities
